One subsystem of EMBL GEMs Marinobacterium stanieri DSM 7027, a genome-scale metabolic model of Marinobacterium stanieri DSM 7027: 26 reactions and 19 genes.
The model file names no subsystems; reactions are grouped by the subsystem or pathway that their identifiers have in BiGG, VMH, KEGG or MetaCyc, so a group may be only a fragment of its pathway.

1. D-alanine-D-alanine dipeptidase, EC 3.4.13.22
   D-Alanyl-D-alanine + H2O -> 2 D-Alanine  (cytosol)
   Genes: WP_076465144.1

2. Murein D,D-endopeptidase (murein3px4p) (periplasm)
   H2O + Two disacharide linked murein units, tripeptide crosslinked tetrapeptide (A2pm->D-ala) (middle of chain) -> Two linked disacharide tetrapeptide and tripeptide murein units (uncrosslinked, middle of chain)  (periplasm)
   Genes: WP_076463294.1

3. Murein lytic transglycosylase (murein4p3p) (periplasm)
   Two linked disacharide tetrapeptide and tripeptide murein units (uncrosslinked, middle of chain) -> N-Acetyl-D-glucosamine(anhydrous)N-Acetylmuramyl-tripeptide + N-Acetyl-D-glucosamine(anhydrous)N-Acetylmuramyl-tetrapeptide  (periplasm)
   Genes: WP_076460259.1 or WP_076461425.1 or WP_076462521.1 or WP_076464218.1 or WP_076464353.1

4. N-Acetyl-D-glucosamine(anhydrous)N-Acetylmuramyl-tripeptide amidase (periplasm)
   N-Acetyl-D-glucosamine(anhydrous)N-Acetylmuramyl-tripeptide + H2O -> L-alanine-D-glutamate-meso-2,6-diaminoheptanedioate + N-Acetyl-D-glucosamine(anhydrous)N-Acetylmuramic acid  (periplasm)
   Genes: WP_010322520.1 or WP_076461572.1

5. GlcNAc-anhMurNAc transport in via proton symport (periplasm)
   N-Acetyl-D-glucosamine(anhydrous)N-Acetylmuramic acid [periplasm] + H+ [periplasm] -> N-Acetyl-D-glucosamine(anhydrous)N-Acetylmuramic acid [cytosol] + H+ [cytosol]
   Genes: WP_076461116.1

6. N-Acetyl-D-glucosamine(anhydrous)N-Acetylmuramyl beta -1,4-N-acetylglucosaminidase
   N-Acetyl-D-glucosamine(anhydrous)N-Acetylmuramic acid + H2O -> N-Acetyl-D-glucosamine + 1,6-anhydrous-N-Acetylmuramate  (cytosol)
   Genes: WP_076462516.1

7. N-acetylglucosamine kinase, EC 2.7.1.59
   N-Acetyl-D-glucosamine + ATP -> N-Acetyl-D-glucosamine 6-phosphate + ADP + H+  (cytosol)

8. 1,6-anhydrous-N-Acetylmuramate kinase
   1,6-anhydrous-N-Acetylmuramate + ATP + H2O -> N-acetylmuramate 6-phosphate + ADP + H+  (cytosol)
   Genes: WP_076466420.1

9. GlcNAc-anhMurNAc tripeptide transport in via proton symport (periplasm)
   N-Acetyl-D-glucosamine(anhydrous)N-Acetylmuramyl-tripeptide [periplasm] + H+ [periplasm] -> N-Acetyl-D-glucosamine(anhydrous)N-Acetylmuramyl-tripeptide [cytosol] + H+ [cytosol]
   Genes: WP_076461116.1

10. N-Acetyl-D-glucosamine(anhydrous)N-Acetylmuramyl-tripeptide amidase
   N-Acetyl-D-glucosamine(anhydrous)N-Acetylmuramyl-tripeptide + H2O -> L-alanine-D-glutamate-meso-2,6-diaminoheptanedioate + N-Acetyl-D-glucosamine(anhydrous)N-Acetylmuramic acid  (cytosol)
   Genes: WP_076460076.1 or WP_076461572.1

11. UDP-N-acetylmuramate:L-alanyl-gamma-D-glutamyl-meso-diaminopimelate ligase
   L-alanine-D-glutamate-meso-2,6-diaminoheptanedioate + ATP + UDP-N-acetylmuramate -> ADP + H+ + Phosphate + UDP-N-acetylmuramoyl-L-alanyl-D-gamma-glutamyl-meso-2,6-diaminopimelate  (cytosol)
   Genes: WP_076460312.1

12. N-Acetyl-D-glucosamine(anhydrous)N-Acetylmuramyl-tripeptide beta -1,4-N-acetylglucosaminidase
   N-Acetyl-D-glucosamine(anhydrous)N-Acetylmuramyl-tripeptide + H2O -> N-Acetyl-D-glucosamine + 1,6-anhydrous-N-Acetylmuramyl-tripeptide  (cytosol)
   Genes: WP_076462516.1

13. Anhydrous-N-Acetylmuramyl-tripeptide amidase
   1,6-anhydrous-N-Acetylmuramyl-tripeptide + H2O -> L-alanine-D-glutamate-meso-2,6-diaminoheptanedioate + 1,6-anhydrous-N-Acetylmuramate  (cytosol)
   Genes: WP_076460076.1 or WP_076461572.1

14. GlcNAc-anhMurNAc tetrapeptide transport in via proton symport (periplasm)
   N-Acetyl-D-glucosamine(anhydrous)N-Acetylmuramyl-tetrapeptide [periplasm] + H+ [periplasm] -> N-Acetyl-D-glucosamine(anhydrous)N-Acetylmuramyl-tetrapeptide [cytosol] + H+ [cytosol]
   Genes: WP_076461116.1

15. N-Acetyl-D-glucosamine(anhydrous)N-Acetylmuramyl-tetrapeptide amidase
   N-Acetyl-D-glucosamine(anhydrous)N-Acetylmuramyl-tetrapeptide + H2O -> L-alanine-D-glutamate-meso-2,6-diaminoheptanedioate-D-alanine + N-Acetyl-D-glucosamine(anhydrous)N-Acetylmuramic acid  (cytosol)
   Genes: WP_076460076.1 or WP_076461572.1

16. UDP-N-acetylmuramate:L-alanyl-gamma-D-glutamyl-meso-diaminopimelate-D-alanine ligase
   L-alanine-D-glutamate-meso-2,6-diaminoheptanedioate-D-alanine + ATP + UDP-N-acetylmuramate -> ADP + H+ + Phosphate + UDP-N-acetylmuramoyl-L-alanyl-D-gamma-glutamyl-meso-2,6-diaminopimelate-D-alanine  (cytosol)
   Genes: WP_076460312.1

17. UDP-N-acetylmuramoyl-L-alanyl-D-gamma-glutamyl-meso-2,6-diaminopimelate-D-alanine L,D-carboxypeptidase
   H2O + UDP-N-acetylmuramoyl-L-alanyl-D-gamma-glutamyl-meso-2,6-diaminopimelate-D-alanine -> D-Alanine + UDP-N-acetylmuramoyl-L-alanyl-D-gamma-glutamyl-meso-2,6-diaminopimelate  (cytosol)

18. N-Acetyl-D-glucosamine(anhydrous)N-Acetylmuramyl-tetrapeptide beta -1,4-N-acetylglucosaminidase
   N-Acetyl-D-glucosamine(anhydrous)N-Acetylmuramyl-tetrapeptide + H2O -> N-Acetyl-D-glucosamine + 1,6-anhydrous-N-Acetylmuramyl-tetrapeptide  (cytosol)
   Genes: WP_076462516.1

19. Anhydrous-N-Acetylmuramyl-tetrapeptide amidase
   1,6-anhydrous-N-Acetylmuramyl-tetrapeptide + H2O -> L-alanine-D-glutamate-meso-2,6-diaminoheptanedioate-D-alanine + 1,6-anhydrous-N-Acetylmuramate  (cytosol)
   Genes: WP_076460076.1 or WP_076461572.1

20. Murein D,D-endopeptidase (murein5px4p) (periplasm)
   H2O + Two disacharide linked murein units, pentapeptide crosslinked tetrapeptide (A2pm->D-ala) (middle of chain) -> Two linked disacharide pentapeptide and tetrapeptide murein units (uncrosslinked, middle of chain)  (periplasm)
   Genes: WP_076463294.1

21. Murein D,D-endopeptidase (murein4px4px4p) (periplasm)
   H2O + Three disacharide linked murein units (tetrapeptide crosslinked tetrapeptide (A2pm->D-ala) & tetrapeptide corsslinked tetrapeptide (A2pm->D-ala)) (middle of chain) -> Three disacharide linked murein units (tetrapeptide crosslinked tetrapeptide (A2pm->D-ala), one uncrosslinked tetrapaptide) (middle of chain)  (periplasm)
   Genes: WP_076463294.1

22. Murein lytic transglycosylase (murein4px4p4p) (periplasm)
   Three disacharide linked murein units (tetrapeptide crosslinked tetrapeptide (A2pm->D-ala), one uncrosslinked tetrapaptide) (middle of chain) -> N-Acetyl-D-glucosamine(anhydrous)N-Acetylmuramyl-tetrapeptide + Two disacharide linked murein units, tetrapeptide corsslinked tetrapeptide (A2pm->D-ala) (middle of chain)  (periplasm)
   Genes: WP_076460259.1 or WP_076461425.1 or WP_076462521.1 or WP_076464218.1 or WP_076464353.1

23. Murein D,D-endopeptidase (murein4px4p) (periplasm)
   H2O + Two disacharide linked murein units, tetrapeptide corsslinked tetrapeptide (A2pm->D-ala) (middle of chain) -> Two linked disacharide tetrapeptide murein units (uncrosslinked, middle of chain)  (periplasm)
   Genes: WP_076463294.1

24. Murein lytic transglycosylase (murein4p4p) (periplasm)
   Two linked disacharide tetrapeptide murein units (uncrosslinked, middle of chain) -> 2 N-Acetyl-D-glucosamine(anhydrous)N-Acetylmuramyl-tetrapeptide  (periplasm)
   Genes: WP_076460259.1 or WP_076461425.1 or WP_076462521.1 or WP_076464218.1 or WP_076464353.1

25. Murein L,D-endopeptidase (murein5px3p) (periplasm)
   H2O + Two disacharide linked murein units, pentapeptide corsslinked tripeptide (A2pm->A2pm) (middle of chain) -> Two linked disacharide pentapeptide and tripeptide murein units (uncrosslinked, middle of chain)  (periplasm)
   Genes: WP_010323776.1 or WP_076461666.1 or WP_076462398.1 or WP_076462930.1 or WP_076466421.1

26. Murein lytic transglycosylase (murein3p3p) (periplasm)
   Two linked disacharide tripeptide murein units (uncrosslinked, middle of chain) -> 2 N-Acetyl-D-glucosamine(anhydrous)N-Acetylmuramyl-tripeptide  (periplasm)
   Genes: WP_076460259.1 or WP_076461425.1 or WP_076462521.1 or WP_076464218.1 or WP_076464353.1

Subsystem: Murein Recycling